UDP-alpha-D-xylose biosynthesis in Gasterosteus aculeatus aculeatus

Class: Nucleotide-sugar biosynthesis. Proteins placed by automatic annotation (unreviewed entries).

Sub-pathway: UDP-alpha-D-xylose from UDP-alpha-D-glucuronate
Step 1 of 1: UDP-glucuronate decarboxylase (EC 4.1.1.35). Genes: ENSGACG00000003038.2 (G3NFA7)
  UDP-alpha-D-glucuronate + H(+) = UDP-alpha-D-xylose + CO2 [RHEA:23916]
